Selenocysteinyl-tRNA(Sec) biosynthesis in Alkaliphilus pronyensis

Class: Aminoacyl-tRNA biosynthesis. Proteins placed by automatic annotation (unreviewed entries).

Sub-pathway: selenocysteinyl-tRNA(Sec) from L-seryl-tRNA(Sec) (bacterial route)
Step 1 of 1: L-seryl-tRNA(Sec) selenium transferase (EC 2.9.1.1). Genes: selA (F8154_02860, A0A6I0F302)
  L-seryl-tRNA(Sec) + selenophosphate + H(+) = L-selenocysteinyl-tRNA(Sec) + phosphate [RHEA:22728]
